DTTP biosynthesis in Mobilicoccus pelagius NBRC 104925

Class: Pyrimidine metabolism. Proteins placed by automatic annotation (unreviewed entries).

Member: thymidylate synthase (EC 2.1.1.45). Genes: thyA (MOPEL_009_00600, H5UNR2)
  dUMP + (6R)-5,10-methylene-5,6,7,8-tetrahydrofolate = 7,8-dihydrofolate + dTMP [RHEA:12104]
